Organism: Vaccinium macrocarpon
Source: MapMan bin assignment (PLAZA 5.0)

Genes assigned to this bin (2):
- vmacro17378
- vmacro17377

MapMan bin: Protein translocation > nucleus > nucleocytoplasmic transport > nuclear pore complex (NPC) > inner ring > scaffold nucleoporin (NUP188)
Identifier: 23.5.1.1.2.2
Parent bin: Protein translocation > nucleus > nucleocytoplasmic transport > nuclear pore complex (NPC) > inner ring
